Glycogen metabolism in Strigamia maritima

Class: Glycan biosynthesis. Proteins placed by automatic annotation (unreviewed entries).

Other members. Genes: SMAR004205 (T1ISW8), SMAR007085 (T1J0N1), SMAR010646 (T1JA87)
